A KEGG organism pathway
Organism: Nibribacter ruber (Prokaryotes > Bacteria > Bacteroidota > Nibribacter)
Genes are placed on KEGG's reference pathway by orthology. The organism may not use every step.

Reaction sequence 1 (genes listed for only part of it):
(1) Palmitoyl-CoA => trans-Hexadec-2-enoyl-CoA. Reaction R01279. No gene is listed for this step.
(2) trans-Hexadec-2-enoyl-CoA <=> (S)-3-Hydroxyhexadecanoyl-CoA. (S)-3-Hydroxyhexadecanoyl-CoA <=> trans-Hexadec-2-enoyl-CoA + H2O (R04738, EC 4.2.1.17). Catalysed by enoyl-CoA hydratase: GU926_07510.
(3) (S)-3-Hydroxyhexadecanoyl-CoA <=> 3-Oxopalmitoyl-CoA. (S)-3-Hydroxyhexadecanoyl-CoA + NAD+ <=> 3-Oxopalmitoyl-CoA + NADH + H+ (R04737, EC 1.1.1.35). Catalysed by 3-hydroxyacyl-CoA dehydrogenase: GU926_10240.
(4) 3-Oxopalmitoyl-CoA <=> Tetradecanoyl-CoA + Acetyl-CoA. Tetradecanoyl-CoA + Acetyl-CoA <=> CoA + 3-Oxopalmitoyl-CoA (R03991, EC 2.3.1.16). Catalysed by acetyl-CoA acyltransferase: GU926_10235.
(5) Tetradecanoyl-CoA => trans-Tetradec-2-enoyl-CoA. Reaction R03990. No gene is listed for this step.
(6) trans-Tetradec-2-enoyl-CoA <=> (S)-3-Hydroxytetradecanoyl-CoA. (S)-3-Hydroxytetradecanoyl-CoA <=> trans-Tetradec-2-enoyl-CoA + H2O (R04740, EC 4.2.1.17). Catalysed by enoyl-CoA hydratase: GU926_07510.
(7) (S)-3-Hydroxytetradecanoyl-CoA <=> 3-Oxotetradecanoyl-CoA. (S)-3-Hydroxytetradecanoyl-CoA + NAD+ <=> 3-Oxotetradecanoyl-CoA + NADH (R04739, EC 1.1.1.35). Catalysed by 3-hydroxyacyl-CoA dehydrogenase: GU926_10240.
(8) 3-Oxotetradecanoyl-CoA <=> Lauroyl-CoA + Acetyl-CoA. Lauroyl-CoA + Acetyl-CoA <=> CoA + 3-Oxotetradecanoyl-CoA (R03858, EC 2.3.1.16). Catalysed by acetyl-CoA acyltransferase: GU926_10235.
(9) Lauroyl-CoA => 2-trans-Dodecenoyl-CoA. Reaction R03857. No gene is listed for this step.
(10) 2-trans-Dodecenoyl-CoA <=> (S)-3-Hydroxydodecanoyl-CoA. (S)-3-Hydroxydodecanoyl-CoA <=> 2-trans-Dodecenoyl-CoA + H2O (R04170, EC 4.2.1.17). Catalysed by enoyl-CoA hydratase: GU926_07510.
(11) (S)-3-Hydroxydodecanoyl-CoA <=> 3-Oxododecanoyl-CoA. (S)-3-Hydroxydodecanoyl-CoA + NAD+ <=> 3-Oxododecanoyl-CoA + NADH + H+ (R04741, EC 1.1.1.35). Catalysed by 3-hydroxyacyl-CoA dehydrogenase: GU926_10240.
(12) 3-Oxododecanoyl-CoA <=> Decanoyl-CoA + Acetyl-CoA. Decanoyl-CoA + Acetyl-CoA <=> CoA + 3-Oxododecanoyl-CoA (R04742, EC 2.3.1.16). Catalysed by acetyl-CoA acyltransferase: GU926_10235.
(13) Decanoyl-CoA => trans-Dec-2-enoyl-CoA. Reaction R04754. No gene is listed for this step.
(14) trans-Dec-2-enoyl-CoA <=> (S)-Hydroxydecanoyl-CoA. (S)-Hydroxydecanoyl-CoA <=> trans-Dec-2-enoyl-CoA + H2O (R04744, EC 4.2.1.17). Catalysed by enoyl-CoA hydratase: GU926_07510.
(15) (S)-Hydroxydecanoyl-CoA <=> 3-Oxodecanoyl-CoA. (S)-Hydroxydecanoyl-CoA + NAD+ <=> 3-Oxodecanoyl-CoA + NADH + H+ (R04743, EC 1.1.1.35). Catalysed by 3-hydroxyacyl-CoA dehydrogenase: GU926_10240.
(16) 3-Oxodecanoyl-CoA <=> Octanoyl-CoA + Acetyl-CoA. Octanoyl-CoA + Acetyl-CoA <=> CoA + 3-Oxodecanoyl-CoA (R03778, EC 2.3.1.16). Catalysed by acetyl-CoA acyltransferase: GU926_10235.
(17) Octanoyl-CoA => trans-Oct-2-enoyl-CoA. Reaction R03777. No gene is listed for this step.
(18) trans-Oct-2-enoyl-CoA <=> (S)-3-Hydroxyoctanoyl-CoA. (S)-3-Hydroxyoctanoyl-CoA <=> trans-Oct-2-enoyl-CoA + H2O (R04746, EC 4.2.1.17). Catalysed by enoyl-CoA hydratase: GU926_07510.
(19) (S)-3-Hydroxyoctanoyl-CoA <=> 3-Oxooctanoyl-CoA. (S)-3-Hydroxyoctanoyl-CoA + NAD+ <=> 3-Oxooctanoyl-CoA + NADH + H+ (R04745, EC 1.1.1.35). Catalysed by 3-hydroxyacyl-CoA dehydrogenase: GU926_10240.
(20) 3-Oxooctanoyl-CoA <=> Hexanoyl-CoA + Acetyl-CoA. Hexanoyl-CoA + Acetyl-CoA <=> CoA + 3-Oxooctanoyl-CoA (R04747, EC 2.3.1.16). Catalysed by acetyl-CoA acyltransferase: GU926_10235.
(21) Hexanoyl-CoA => trans-Hex-2-enoyl-CoA. Reaction R04751. No gene is listed for this step.
(22) trans-Hex-2-enoyl-CoA <=> (S)-Hydroxyhexanoyl-CoA. (S)-Hydroxyhexanoyl-CoA <=> trans-Hex-2-enoyl-CoA + H2O (R04749, EC 4.2.1.17). Catalysed by enoyl-CoA hydratase: GU926_07510.
(23) (S)-Hydroxyhexanoyl-CoA <=> 3-Oxohexanoyl-CoA. (S)-Hydroxyhexanoyl-CoA + NAD+ <=> 3-Oxohexanoyl-CoA + NADH + H+ (R04748, EC 1.1.1.35). Catalysed by 3-hydroxyacyl-CoA dehydrogenase: GU926_10240.
(24) 3-Oxohexanoyl-CoA <=> Butanoyl-CoA + Acetyl-CoA. Acetyl-CoA + Butanoyl-CoA <=> CoA + 3-Oxohexanoyl-CoA (R01177, EC 2.3.1.16, 2.3.1.9). Catalysed by acetyl-CoA C-acetyltransferase: GU926_04220; acetyl-CoA acyltransferase: GU926_10235.
(25) Butanoyl-CoA => Crotonoyl-CoA. Reaction R01175. No gene is listed for this step.
(26) Crotonoyl-CoA <=> (S)-3-Hydroxybutanoyl-CoA. (S)-3-Hydroxybutanoyl-CoA <=> Crotonoyl-CoA + H2O (R03026, EC 4.2.1.17). Catalysed by enoyl-CoA hydratase: GU926_07510.
(27) (S)-3-Hydroxybutanoyl-CoA <=> Acetoacetyl-CoA. (S)-3-Hydroxybutanoyl-CoA + NAD+ <=> Acetoacetyl-CoA + NADH + H+ (R01975, EC 1.1.1.35). Catalysed by 3-hydroxyacyl-CoA dehydrogenase: GU926_10240.
(28) Acetoacetyl-CoA <=> Acetyl-CoA. 2 Acetyl-CoA <=> CoA + Acetoacetyl-CoA (R00238, EC 2.3.1.16, 2.3.1.9). Catalysed by acetyl-CoA C-acetyltransferase: GU926_04220; acetyl-CoA acyltransferase: GU926_10235.

Further reactions:
  Hexadecanoic acid <=> Palmitoyl-CoA. ATP + Hexadecanoic acid + CoA <=> AMP + Palmitoyl-CoA + Diphosphate (R01280, EC 6.2.1.3). Catalysed by long-chain-fatty-acid---CoA ligase: GU926_10250.
  Glutaryl-CoA => Crotonoyl-CoA. Glutaryl-CoA + FAD <=> FADH2 + Crotonoyl-CoA + CO2 (R02487, EC 1.3.8.6). Catalysed by glutaryl-CoA dehydrogenase: GU926_16590.
  Aldehyde <=> Fatty acid. Aldehyde + NAD+ + H2O <=> Fatty acid + NADH + H+ (R00631, EC 1.2.1.3). Catalysed by aldehyde dehydrogenase (NAD+): GU926_14690.

This pathway is Fatty acid degradation - Nibribacter ruber.
KEGG pathway nib00071
Class: Metabolism > Lipid metabolism

Modules complete in this genome:
  beta-Oxidation, acyl-CoA synthesis (M00086)
